Organism: Punica granatum
Source: MapMan bin assignment (PLAZA 5.0)

Carotenoid isomerase (1):
PGR044G2111

Carotenoid cleavage dioxygenase (1):
PGR042G2976

Carotenoid cleavage dioxygenase (1):
PGR044G2243

Monooxygenase (1):
PGR031G0962

MapMan bin: Phytohormone action > strigolactone > biosynthesis
Identifier: 11.9.1
Parent bin: Phytohormone action > strigolactone
Child terms with annotated genes: Phytohormone action > strigolactone > biosynthesis > carotenoid isomerase (DWARF27) (1); Phytohormone action > strigolactone > biosynthesis > carotenoid cleavage dioxygenase (CCD7) (1); Phytohormone action > strigolactone > biosynthesis > carotenoid cleavage dioxygenase (CCD8) (1); Phytohormone action > strigolactone > biosynthesis > monooxygenase (MAX1) (1)
